Secondary metabolism > terpenoids > carotenoid biosynthesis > xanthophylls > neoxanthin synthase (ABA4)
Triticum turgidum, MapMan bin assignment (PLAZA 5.0)

Identifier: 9.1.6.2.4
Parent bin: Secondary metabolism > terpenoids > carotenoid biosynthesis > xanthophylls

Genes assigned to this bin (1):
- TRITD3Bv1G010110
